L-leucine biosynthesis in Natrarchaeobaculum sulfurireducens

Class: Amino-acid biosynthesis. Proteins placed by automatic annotation (unreviewed entries).

Sub-pathway: L-leucine from 3-methyl-2-oxobutanoate
Step 2 of 4: 3-isopropylmalate dehydratase (EC 4.2.1.33). Genes: AArcMg_0800 (A0A346PHN0), leuC (AArcMg_0801, A0A346PHN1)
  (2R,3S)-3-isopropylmalate = (2S)-2-isopropylmalate [RHEA:32287]
Step 4 of 4: branched-chain-amino-acid transaminase (EC 2.6.1.42). Genes: ilvE (AArcMg_2893, A0A346PTN7)
  L-leucine + 2-oxoglutarate = 4-methyl-2-oxopentanoate + L-glutamate [RHEA:18321]
  L-isoleucine + 2-oxoglutarate = (S)-3-methyl-2-oxopentanoate + L-glutamate [RHEA:24801]
  L-valine + 2-oxoglutarate = 3-methyl-2-oxobutanoate + L-glutamate [RHEA:24813]
